Urea degradation in Flavobacterium araucananum

Class: Nitrogen metabolism. Proteins placed by automatic annotation (unreviewed entries).

Sub-pathway: CO(2) and NH(3) from urea (urease route)
Step 1 of 1: urease (EC 3.5.1.5). Genes: ureB (B0A64_19140, A0A227NV48), ureA (B0A64_19135, A0A227NVC3), ureC (B0A64_19145, A0A227NVD1)
  urea + 2 H2O + H(+) = hydrogencarbonate + 2 NH4(+) [RHEA:20557]
